One subsystem of AGORA2 Acinetobacter radioresistens WC A 157, a genome-scale metabolic model of Acinetobacter radioresistens WC A 157, version 2.01: 10 reactions and 19 genes.

1. S-Alkyl-L-cysteine S-oxide alkyl-sulfenate-lyase
   S-Alkyl-L-cysteine S-oxide ⇌ 2-aminoacrylic acid + Alkyl sulfenate  (cytosol)
   Genes: ACINWCA157_RS13565 or WP_005407156.1

2. thiol-containing-reductant:hydroperoxide oxidoreductase
   2 Aryl thiol + Hydroperoxide ⇌ H2O + alcohol + Oxidized thiol-containing reductant (R-S-S-R)  (cytosol)
   Genes: DOM24_RS09435 [WP_005406881.1]

3. 2-mercaptoethanesulfonate,acetoacetate:NADP+ oxidoreductase
   Acetoacetate + Coenzyme M + NADP+ ⇌ CO2 + NADPH + 2-(2-Oxopropylthio)ethanesulfonate  (cytosol)
   Genes: WP_004644738.1 or trxB [WP_005018904.1]

4. S-Methyl-3-phospho-1-thio-D-glycerate phosphohydrolase
   H2O + S-Methyl-3-phospho-1-thio-D-glycerate ⇌ H+ + S-Methyl-1-thio-D-glycerate + phosphate  (cytosol)
   Genes: ACINWCA157_RS08660 or WP_005405773.1 or ACINWCA157_RS03435

5. Sulfoacetaldehyde acetyltransferase, EC 2.3.3.15
   phosphate + Sulfoacetaldehyde → Acetyl phosphate + H+ + Sulfite  (cytosol)
   Genes: ACINWCA157_RS01040

6. sulfite reductase (NADPH2), EC 1.8.1.2
   5 H+ + 3 NADPH + Sulfite → 3 H2O + Hydrogen sulfide + 3 NADP+  (cytosol)
   Genes: 903900.3.2160_14.peg

7. Sulfate adenyltransferase, EC 2.7.7.4
   ATP + GTP + H2O + sulfate → 5-adenylyl sulfate(2-) + GDP + phosphate + Diphosphate  (cytosol)
   Genes: ACINWCA157_RS09560 and ACINWCA157_RS09565

8. FMN-dependent monooxygenase taurine
   Reduced FMN + O2 + Taurine → Aminoacetaldehyde + FMN + H2O + H+ + Sulfite  (cytosol)
   Genes: ACINWCA157_RS04250 or ssuD [WP_005023798.1]

9. AMP,sulfite:thioredoxin-disulfide oxidoreductase(adenosine-5-phosphosulfate-forming), EC 1.8.4.10
   H2O + Phosphoadenosine phosphosulfate + Reduced thioredoxin → AMP + 2 H+ + phosphate + Sulfite + Oxidized thioredoxin  (cytosol)
   Genes: ACINWCA157_RS11035 and ACINWCA157_RS11035

10. Thioredoxin reductase (EC 1.8.1.9)
   H+ + NADPH + Oxidized thioredoxin ⇌ NADP+ + Reduced thioredoxin  (cytosol)
   Genes: ACINWCA157_RS08720 or WP_005406570.1 or ACINWCA157_RS14760 or ACINWCA157_RS09255

Genes: ACINWCA157_RS13565, WP_005407156.1, DOM24_RS09435, WP_004644738.1, trxB, ACINWCA157_RS08660, WP_005405773.1, ACINWCA157_RS03435, ACINWCA157_RS11035, ACINWCA157_RS01040, ACINWCA157_RS09560, ACINWCA157_RS09565, 903900.3.2160_14.peg, ACINWCA157_RS04250, ssuD, ACINWCA157_RS08720, WP_005406570.1, ACINWCA157_RS14760, ACINWCA157_RS09255

Subsystem: Sulfur metabolism